Organism: Paenirhodobacter hankyongi. Proteins placed by automatic annotation (unreviewed entries).

Sub-pathway: D-ribose 5-phosphate from D-ribulose 5-phosphate (non-oxidative stage)
Step 1 of 1: ribose-5-phosphate isomerase (EC 5.3.1.6). Genes: rpiA (DYS74_14415, A0A421BL96)
  aldehydo-D-ribose 5-phosphate = D-ribulose 5-phosphate [RHEA:14657]

Sub-pathway: D-glyceraldehyde 3-phosphate and beta-D-fructose 6-phosphate from D-ribose 5-phosphate and D-xylulose 5-phosphate (non-oxidative stage)
Step 2 of 3: transaldolase (EC 2.2.1.2). Genes: fsa (DYS74_11290, A0A421BNZ9)
  D-sedoheptulose 7-phosphate + D-glyceraldehyde 3-phosphate = D-erythrose 4-phosphate + beta-D-fructose 6-phosphate [RHEA:17053]

Sub-pathway: D-ribulose 5-phosphate from D-glucose 6-phosphate (oxidative stage)
Step 1 of 3: glucose-6-phosphate dehydrogenase (NADP(+)) (EC 1.1.1.49); glucose-6-phosphate dehydrogenase [NAD(P)(+)] (EC 1.1.1.363). Genes: zwf (DYS74_08785, A0A421BR38)
  D-glucose 6-phosphate + NADP(+) = 6-phospho-D-glucono-1,5-lactone + NADPH + H(+) [RHEA:15841]
Step 2 of 3: 6-phosphogluconolactonase (EC 3.1.1.31). Genes: pgl (DYS74_08790, A0A421BR22)
  6-phospho-D-glucono-1,5-lactone + H2O = 6-phospho-D-gluconate + H(+) [RHEA:12556]

Pathway: pentose phosphate pathway (carbohydrate degradation) in Paenirhodobacter hankyongi.
